Amino acids and related molecules in Nonlabens sediminis NBRC 100970
Subsystem of EMBL GEMs Nonlabens sediminis NBRC 100970, a genome-scale metabolic model of Nonlabens sediminis NBRC 100970. It holds 12 reactions and 7 genes.
The model file names no subsystems; reactions are grouped by the subsystem or pathway that their identifiers have in BiGG, VMH, KEGG or MetaCyc, so a group may be only a fragment of its pathway.

reaction | equation | compartment | EC | gene rule | PMID
ARGN_1: Arginase | L-Arginine + H2O -> Urea + L Ornithine | cytosol | 3.5.3.1 | WP_085774379.1 | -
ORNTA_1: Ornithine transaminase | 2-Oxoglutarate + L Ornithine -> L-Glutamate + L-Glutamate 5-semialdehyde | cytosol | 2.6.1.13 | - | -
IG3PS_1: Imidazole glycerol 3 phosphate synthase | L-Glutamine + 5-[(5-phospho-1-deoxyribulos-1-ylamino)methylideneamino]-1-(5-phosphoribosyl)imidazole-4-carboxamide -> 5-Amino-1-(5-Phospho-D-ribosyl)imidazole-4-carboxamide + D-erythro-1-(Imidazol-4-yl)glycerol 3-phosphate + L-Glutamate + 2 H+ | cytosol | 2.4.2.-, 4.1.3.-, 4.3.2. | WP_042279075.1 | -
IZPN_1: Imidazolonepropionase | H2O + 4-Imidazolone-5-propanoate -> N-Formimidoyl-L-glutamate | cytosol | 3.5.2, 3.5.2.7 | WP_060522891.1 | -
MMSDHir: Methylmalonate semialdehyde dehydrogenase  acylating | CoA + NAD+ + S Methylmalonate semialdehyde -> CO2 + NADH + Propanoyl-CoA | cytosol | - | - | -
PRAMPC_1: Phosphoribosyl AMP cyclohydrolase | H+ + H2O + 1-(5-Phosphoribosyl)-AMP -> 1-(5-Phosphoribosyl)-5-[(5-phosphoribosylamino)methylideneamino]imidazole-4-carboxamide | cytosol | 3.5.4.19 | WP_085774230.1 | -
SHSL3: O succinylhomoserine lyase  methanethiol | O-Succinyl-L-homoserine + Methanethiol -> H+ + L-Methionine + Succinate | cytosol | 4.2.99.9 | - | -
METSR_R2: L methionine R oxide  H2O2 | Hydrogen peroxide + L-Methionine -> H2O + L methionine R oxide | cytosol | - | WP_060522598.1 | -
METSR_R1: L methionine R oxide reductase  trdrd | Reduced thioredoxin + L methionine R oxide -> H2O + L-Methionine + Oxidized thioredoxin | cytosol | - | WP_060522598.1 | -
METSR_S2: L methionine S oxide reductase  H2O2 | Hydrogen peroxide + L-Methionine -> H2O + L Methionine S oxide | cytosol | - | WP_042279287.1 | -
METSR_S1: L methionine S oxide reductase  trdrd | Reduced thioredoxin + L Methionine S oxide -> H2O + L-Methionine + Oxidized thioredoxin | cytosol | 1.8.4.13, 1.8.4.14 | WP_042279287.1 | -
TRPAS1: Tryptophanase  L cysteine | L-Cysteine + H2O -> H+ + Hydrogen sulfide + Ammonium + Pyruvate | cytosol | 4.4.1.1, 4.4.1.28, 4.4.1.8 | WP_085775564.1 | -

Genes: WP_085774379.1, WP_042279075.1, WP_060522891.1, WP_060522598.1, WP_042279287.1, WP_085774230.1, WP_085775564.1